# DNA damage response > nucleotide excision repair (NER)

Organism: Glycine max
Source: MapMan bin assignment (MapMan store resource 533)

DNA damage response > nucleotide excision repair (NER) > global genome nucleotide excision repair (GG-NER) (8):
glyma.12g078400, LOC100793506, LOC100527914, LOC100817836, LOC100794671, glyma.05g171400, LOC100818100, LOC100818906

DNA damage response > nucleotide excision repair (NER) > transcription-coupled nucleotide excision repair (TC-NER) (15):
- glyma.10g038300
- glyma.10g124000
- glyma.13g027600
- glyma.20g054800
- LOC100337654 (ubiquitin specific protease 12)
- LOC100337655 (ubiquitin specific protease 12)
- LOC100778442 (ubiquitin C-terminal hydrolase 12)
- LOC100781560 (ubiquitin C-terminal hydrolase 13)
- LOC100790433 (WD repeat-containing protein ATCSA-1)
- LOC100800328 (ubiquitin C-terminal hydrolase 12)
- LOC100800426 (UV-stimulated scaffold protein A homolog)
- LOC100810922 (ubiquitin C-terminal hydrolase 12)
- LOC100815581 (WD repeat-containing protein ATCSA-1)
- LOC100817832 (UV-stimulated scaffold protein A homolog)
- LOC100820025 (protein CHROMATIN REMODELING 8)

DNA damage response > nucleotide excision repair (NER) > multi-functional TFIIh complex (22):
LOC547736 LOC100803090 LOC100811780 LOC100776016 LOC100806384 glyma.08g050900 LOC100786357 LOC100818501 LOC100801650 LOC100777843 LOC100776751 LOC100814263 LOC100810574 LOC100795164 LOC100789550 LOC100785713 LOC100793016 glyma.07g100200 glyma.20g234800 LOC100305654 LOC100800023 LOC100784255

DNA damage response > nucleotide excision repair (NER) > XPF-ERCC1 DNA repair endonuclease complex (4):
LOC100777022, LOC100812359, glyma.20g232000, glyma.01g204500

DNA damage response > nucleotide excision repair (NER) > DNA repair endonuclease (XPG) (1):
LOC100820295

Identifier: 14.6
Parent bin: DNA damage response
Child terms with annotated genes: DNA damage response > nucleotide excision repair (NER) > global genome nucleotide excision repair (GG-NER) (8); DNA damage response > nucleotide excision repair (NER) > transcription-coupled nucleotide excision repair (TC-NER) (15); DNA damage response > nucleotide excision repair (NER) > multi-functional TFIIh complex (22); DNA damage response > nucleotide excision repair (NER) > XPF-ERCC1 DNA repair endonuclease complex (4); DNA damage response > nucleotide excision repair (NER) > DNA repair endonuclease (XPG) (1)
